One subsystem of EMBL GEMs Corynebacterium kutscheri DSM 20755, a genome-scale metabolic model of Corynebacterium kutscheri DSM 20755: 62 reactions and 43 genes.
The model file names no subsystems; reactions are grouped by the subsystem or pathway that their identifiers have in BiGG, VMH, KEGG or MetaCyc, so a group may be only a fragment of its pathway.

1. 5-dehydro-D-gluconate reductase, EC 1.1.1.69
   5-Dehydro-D-gluconate + H+ + Nicotinamide adenine dinucleotide phosphate - reduced ⇌ D-Gluconate + Nicotinamide adenine dinucleotide phosphate  (cytosol)
   Genes: WP_046440158.1 or WP_046441546.1

2. Gluconokinase, EC 2.7.1.12
   ATP + D-Gluconate → 6-Phospho-D-gluconate + ADP + H+  (cytosol)
   Genes: WP_046440884.1

3. N-Acetylneuraminate lyase, EC 4.1.3.3
   N-Acetylneuraminate → N-Acetyl-D-mannosamine + Pyruvate  (cytosol)
   Genes: WP_046440510.1

4. N-acetyl-D-mannosamine kinase, EC 2.7.1.60
   N-Acetyl-D-mannosamine + ATP → N-Acetyl-D-mannosamine 6-phosphate + ADP + H+  (cytosol)
   Genes: WP_046440508.1

5. N-acetylmannosamine 6-phosphate epimerase, EC 5.1.3.9
   N-Acetyl-D-mannosamine 6-phosphate ⇌ N-Acetyl-D-glucosamine 6-phosphate  (cytosol)
   Genes: WP_046440507.1

6. N-acetylglucosamine-6-phosphate deacetylase, EC 3.5.1.25
   N-Acetyl-D-glucosamine 6-phosphate + H2O → Acetate + D-Glucosamine 6-phosphate  (cytosol)
   Genes: WP_052735933.1

7. Glucosamine-6-phosphate deaminase, EC 3.5.99.6
   D-Glucosamine 6-phosphate + H2O → D-Fructose 6-phosphate + Ammonium  (cytosol)
   Genes: WP_046440514.1

8. D-fructose 6-phosphate phosphatase
   D-Fructose 6-phosphate + H2O → D-Fructose + Phosphate  (cytosol)
   Genes: WP_046440272.1

9. Hexokinase (D-fructose:ATP), EC 2.7.1.4
   ATP + D-Fructose → ADP + D-Fructose 6-phosphate + H+  (cytosol)
   Genes: WP_046438877.1

10. Mannose-6-phosphate isomerase, EC 5.3.1.8
   D-Mannose 6-phosphate ⇌ D-Fructose 6-phosphate  (cytosol)
   Genes: WP_046438819.1

11. Alcohol dehydrogenase (glycerol), EC 1.1.1.72
   D-Glyceraldehyde + H+ + Nicotinamide adenine dinucleotide - reduced ⇌ Glycerol + Nicotinamide adenine dinucleotide  (cytosol)

12. Glycerol kinase, EC 2.7.1.30
   ATP + Glycerol → ADP + Glycerol 3-phosphate + H+  (cytosol)
   Genes: WP_046440737.1

13. Glycerol-3-phosphatase, EC 3.1.3.21
   Glycerol 3-phosphate + H2O → Glycerol + Phosphate  (cytosol)
   Genes: WP_046440272.1

14. Aldehyde dehydrogenase (propanal, NADP)
   H2O + Nicotinamide adenine dinucleotide phosphate + Propanal → 2 H+ + Nicotinamide adenine dinucleotide phosphate - reduced + Propionate (n-C3:0)  (cytosol)
   Genes: WP_046440609.1

15. Acetate-CoA ligase (ADP-forming), EC 6.2.1.13
   ATP + Coenzyme A + Propionate (n-C3:0) → ADP + Phosphate + Propanoyl-CoA  (cytosol)

16. Pyruvate synthase
   2-Oxobutanoate + Coenzyme A + Ferredoxin (oxidized form 4:2) ⇌ CO2 + H+ + Propanoyl-CoA + Ferredoxin (reduced form 4:2)  (cytosol)

17. Propanoyl-CoA: succinate CoA-transferase, EC 2.8.3.1
   Propanoyl-CoA + Succinate → Propionate (n-C3:0) + Succinyl-CoA  (cytosol)
   Genes: WP_046438931.1

18. Propionate kinase, EC 2.7.2.15
   ADP + Propanoyl phosphate ⇌ ATP + Propionate (n-C3:0)  (cytosol)
   Genes: WP_046438900.1 or WP_046440564.1

19. Methylmalonyl-CoA mutase, EC 5.4.99.2
   Succinyl-CoA → (R)-Methylmalonyl-CoA  (cytosol)
   Genes: WP_046439413.1 and WP_046439414.1

20. Methylmalonyl-CoA epimerase, EC 5.1.99.1
   (R)-Methylmalonyl-CoA ⇌ (S)-Methylmalonyl-CoA  (cytosol)
   Genes: WP_046439993.1

21. Methylmalonyl-CoA decarboxylase, EC 4.1.1.9
   H+ + (S)-Methylmalonyl-CoA → CO2 + Propanoyl-CoA  (cytosol)

22. Phosphate acetyltransferase, EC 2.3.1.8
   Phosphate + Propanoyl-CoA → Coenzyme A + Propanoyl phosphate  (cytosol)
   Genes: WP_046440565.1

23. Arginine deiminase, EC 3.5.3.6
   L-Arginine + H2O → L-Citrulline + Ammonium  (cytosol)
   Genes: WP_046438358.1

24. Cytidine hydrolase, EC 3.2.2.8
   Cytidine + H2O → Cytosine + D-Ribose  (cytosol)
   Genes: WP_046439073.1 or WP_046439719.1

25. Ribokinase, EC 2.7.1.15
   ATP + D-Ribose → ADP + H+ + Alpha-D-Ribose 5-phosphate  (cytosol)
   Genes: WP_046440772.1

26. Phosphopentomutase, EC 5.4.2, 5.4.2.2, 5.4.2.7
   Alpha-D-Ribose 1-phosphate ⇌ Alpha-D-Ribose 5-phosphate  (cytosol)

27. Ribose 5-phosphate phosphatase
   H2O + Alpha-D-Ribose 5-phosphate → Phosphate + D-Ribose  (cytosol)
   Genes: WP_046440272.1

28. Beta-fructofuranosidase, EC 3.2.1.26
   H2O + Sucrose 6-phosphate → D-Fructose + D-Glucose 6-phosphate  (cytosol)
   Genes: WP_046438661.1

29. Phosphoglucomutase, EC 5.4.2.5
   D-Glucose 1-phosphate ⇌ D-Glucose 6-phosphate  (cytosol)
   Genes: WP_046438941.1 or WP_046439394.1

30. Alpha,alpha-trehalose-phosphate synthase (UDP-forming), EC 2.4.1.15
   D-Glucose 6-phosphate + UDPglucose → H+ + Alpha,alpha'-Trehalose 6-phosphate + UDP  (cytosol)
   Genes: WP_046438902.1

31. Trehalose-6-phosphate hydrolase, EC 3.2.1.93
   H2O + Alpha,alpha'-Trehalose 6-phosphate → D-Glucose 6-phosphate + D-Glucose  (cytosol)
   Genes: WP_046438688.1 or WP_046439094.1

32. Trehalose-phosphatase, EC 3.1.3.12
   H2O + Alpha,alpha'-Trehalose 6-phosphate → Phosphate + Trehalose  (cytosol)
   Genes: WP_046438900.1

33. Maltose trehalose isomerase, EC 5.4.99.16
   Trehalose ⇌ Maltose  (cytosol)
   Genes: WP_046438688.1 or WP_046439050.1

34. Amylomaltase (maltotriose), EC 2.4.1.25
   Maltose + Maltotriose → D-Glucose + Maltotetraose  (cytosol)
   Genes: WP_083966502.1

35. Amylomaltase (maltotetraose), EC 2.4.1.25
   Maltose + Maltotetraose → D-Glucose + Maltopentaose  (cytosol)
   Genes: WP_083966502.1

36. Amylomaltase (maltopentaose), EC 2.4.1.25
   Maltose + Maltopentaose → D-Glucose + Maltohexaose  (cytosol)
   Genes: WP_083966502.1

37. Amylomaltase (maltohexaose), EC 2.4.1.25
   Maltose + Maltohexaose → D-Glucose + Maltoheptaose  (cytosol)
   Genes: WP_083966502.1

38. Maltodextrin glucosidase (maltoheptaose), EC 3.2.1.20
   H2O + Maltoheptaose → D-Glucose + Maltohexaose  (cytosol)
   Genes: WP_046438688.1

39. Maltodextrin glucosidase (maltohexaose), EC 3.2.1.20
   H2O + Maltohexaose → D-Glucose + Maltopentaose  (cytosol)
   Genes: WP_046438688.1

40. Maltodextrin glucosidase (maltopentaose), EC 3.2.1.74
   H2O + Maltopentaose → D-Glucose + Maltotetraose  (cytosol)
   Genes: WP_046438688.1

41. Maltodextrin glucosidase (maltotetraose)
   H2O + Maltotetraose → D-Glucose + Maltotriose  (cytosol)
   Genes: WP_046438688.1

42. Maltodextrin glucosidase (maltotriose), EC 3.2.1.20
   H2O + Maltotriose → D-Glucose + Maltose  (cytosol)
   Genes: WP_046438688.1

43. Maltodextrin phosphorylase (maltopentaose), EC 2.4.1.1
   Maltopentaose + Phosphate ⇌ D-Glucose 1-phosphate + Maltotetraose  (cytosol)
   Genes: WP_046439833.1

44. Maltodextrin phosphorylase (maltohexaose), EC 2.4.1.1
   Maltohexaose + Phosphate ⇌ D-Glucose 1-phosphate + Maltopentaose  (cytosol)
   Genes: WP_046439833.1

45. Maltodextrin phosphorylase (maltoheptaose), EC 2.4.1.1
   Maltoheptaose + Phosphate ⇌ D-Glucose 1-phosphate + Maltohexaose  (cytosol)
   Genes: WP_046439833.1

46. Fructose-1-phosphate kinase, EC 2.7.1.56
   ATP + D-Fructose 1-phosphate → ADP + D-Fructose 1,6-bisphosphate + H+  (cytosol)
   Genes: WP_046439664.1

47. L-idonate 5-dehydrogenase, EC 1.1.1.366
   5-Dehydro-D-gluconate + H+ + Nicotinamide adenine dinucleotide - reduced ⇌ L-Idonate + Nicotinamide adenine dinucleotide  (cytosol)
   Genes: WP_046440882.1

48. L-indonate 5-dehydrogenase (NADP), EC 1.1.1.264
   5-Dehydro-D-gluconate + H+ + Nicotinamide adenine dinucleotide phosphate - reduced → L-Idonate + Nicotinamide adenine dinucleotide phosphate  (cytosol)
   Genes: WP_046440882.1

49. Lactaldehyde dehydrogenase, EC 1.2.1.22
   H2O + L-Lactaldehyde + Nicotinamide adenine dinucleotide → 2 H+ + L-Lactate + Nicotinamide adenine dinucleotide - reduced  (cytosol)
   Genes: WP_046440609.1

50. Lacaldehyde reductase (S-propane-1,2-diol forming), EC 1.1.1.77
   H+ + L-Lactaldehyde + Nicotinamide adenine dinucleotide - reduced ⇌ (S)-Propane-1,2-diol + Nicotinamide adenine dinucleotide  (cytosol)

51. Phosphoglycolate phosphatase, EC 3.1.3.18
   2-Phosphoglycolate + H2O → Glycolate + Phosphate  (cytosol)
   Genes: WP_046439079.1

52. Phosphomannomutase, EC 5.4.2.8
   D-Mannose 1-phosphate ⇌ D-Mannose 6-phosphate  (cytosol)
   Genes: WP_046438724.1 or WP_046438816.1 or WP_046439210.1

53. Mannose 6-phosphate phosphatase
   H2O + D-Mannose 6-phosphate → D-Mannose + Phosphate  (cytosol)
   Genes: WP_046439281.1 or WP_046440272.1

54. Hexokinase (D-mannose:ATP), EC 2.7.1.7
   ATP + D-Mannose → ADP + H+ + D-Mannose 6-phosphate  (cytosol)

55. Phosphopentomutase 2 (deoxyribose), EC 5.4.2.7
   2-Deoxy-D-ribose 1-phosphate ⇌ 2-Deoxy-D-ribose 5-phosphate  (cytosol)

56. Deoxyribose-phosphate aldolase, EC 4.1.2.4
   2-Deoxy-D-ribose 5-phosphate → Acetaldehyde + Glyceraldehyde 3-phosphate  (cytosol)
   Genes: WP_046439208.1

57. Aldehyde dehydrogenase (acetaldehyde, NAD), EC 1.2.1.5
   Acetaldehyde + H2O + Nicotinamide adenine dinucleotide → Acetate + 2 H+ + Nicotinamide adenine dinucleotide - reduced  (cytosol)
   Genes: WP_046440609.1

58. Aldehyde dehydrogenase (acetaldehyde, NADP), EC 1.2.1.5
   Acetaldehyde + H2O + Nicotinamide adenine dinucleotide phosphate → Acetate + 2 H+ + Nicotinamide adenine dinucleotide phosphate - reduced  (cytosol)
   Genes: WP_046440609.1

59. Sucrose hydrolyzing enzyme, EC 3.2.1.48
   H2O + Sucrose → D-Fructose + D-Glucose  (cytosol)
   Genes: WP_046438661.1 or WP_046438688.1

60. Tartronate semialdehyde reductase, EC 1.1.1.60
   2-Hydroxy-3-oxopropanoate + H+ + Nicotinamide adenine dinucleotide - reduced ⇌ (R)-Glycerate + Nicotinamide adenine dinucleotide  (cytosol)
   Genes: WP_046440870.1

61. UDPglucose 4-epimerase, EC 5.1.3.2
   UDPglucose ⇌ UDPgalactose  (cytosol)
   Genes: WP_046440653.1

62. Uridine hydrolase, EC 3.2.2.3
   H2O + Uridine → D-Ribose + Uracil  (cytosol)
   Genes: WP_046439073.1 or WP_046439719.1

Genes: WP_046440158.1, WP_046441546.1, WP_046440510.1, WP_052735933.1, WP_046440609.1, WP_083966502.1, WP_046440507.1, WP_046440508.1, WP_046438358.1, WP_046439073.1, WP_046439719.1, WP_046439208.1, WP_046440272.1, WP_046438661.1, WP_046439664.1, WP_046440514.1, WP_046440737.1, WP_046440884.1, WP_046438877.1, WP_046440882.1, WP_046438819.1, WP_046438688.1, WP_046439833.1, WP_046439993.1, WP_046439413.1, WP_046439414.1, WP_046439281.1, WP_046439050.1, WP_046439079.1, WP_046438941.1, WP_046439394.1, WP_046438724.1, WP_046438816.1, WP_046439210.1, WP_046438900.1, WP_046440564.1, WP_046438931.1, WP_046440565.1, WP_046440772.1, WP_046439094.1, WP_046438902.1, WP_046440870.1, WP_046440653.1

Subsystem: Alternate Carbon Metabolism